Solute transport > carrier-mediated transport > OPT family > iron chelator transporter (YSL)
Asparagus officinalis, MapMan bin assignment (PLAZA 5.0)

Identifier: 24.2.10.1
Parent bin: Solute transport > carrier-mediated transport > OPT family

Genes assigned to this bin (5):
- evm.TU.AsparagusV1_04.1636.V1.1
- evm.TU.AsparagusV1_01.1171.V1.1
- evm.TU.AsparagusV1_08.43.V1.1
- evm.TU.AsparagusV1_02.1119.V1.1
- evm.TU.AsparagusV1_04.3390.V1.1
